Phosphatidylglycerol biosynthesis in Ferrimonas balearica DSM 9799

Class: Phospholipid metabolism. Proteins placed by automatic annotation (unreviewed entries).

Sub-pathway: phosphatidylglycerol from CDP-diacylglycerol
Step 2 of 2: phosphatidylglycerophosphatase (EC 3.1.3.27). Genes: Fbal_0837 (E1SSZ0)
  a 1,2-diacyl-sn-glycero-3-phospho-(1'-sn-glycero-3'-phosphate) + H2O = a 1,2-diacyl-sn-glycero-3-phospho-(1'-sn-glycerol) + phosphate [RHEA:33751]
